Organism: Ruegeria pomeroyi DSS-3
Source: RPOM246200Cyc 24.0 (computationally predicted pathway/genome database)

Steps:
1. D-fructuronate + NADH + H+ => D-mannonate + NAD+ (EC 1.1.1.57)
   enzyme: D-mannonate oxidoreductase, encoded by SPO_RS08775
2. D-mannonate => H2O + 2-dehydro-3-deoxy-D-gluconate (EC 4.2.1.8)
   enzyme: mannonate dehydratase, encoded by SPO_RS08770
3. 2-dehydro-3-deoxy-D-gluconate + ATP => H+ + 2-dehydro-3-deoxy-D-gluconate 6-phosphate + ADP (EC 2.7.1.178, 2.7.1.45)
   enzyme: 2-dehydro-3-deoxygluconokinase, encoded by SPO_RS21515, SPO_RS12295
4. 2-dehydro-3-deoxy-D-gluconate 6-phosphate => D-glyceraldehyde 3-phosphate + pyruvate (EC 4.1.2.55, 4.1.2.14)
   enzyme: ketohydroxyglutarate aldolase, encoded by SPO_RS21510, SPO_RS15365

Genes (6): SPO_RS08775, SPO_RS08770, SPO_RS21515, SPO_RS12295, SPO_RS21510, SPO_RS15365

The pathway described above is: D-fructuronate degradation

Identifier: PWY-7242
Pathway class: Uronic Acid Degradation
Linked pathways: pyruvate -> pyruvate decarboxylation to acetyl CoA; D-glyceraldehyde 3-phosphate -> glycolysis I (from glucose 6-phosphate)
Evidence: computational
